Ribosome 50S subunit in Woeseia oceani XK5

Genome GCF_001677435.1 (Gammaproteobacteria); 33 of 33 orthologous groups present.

- RplA, Ribosomal protein L1 (COG0081): BA177_RS04845 (WP_068613590.1, 231 aa)
- RplB, Ribosomal protein L2 (COG0090): BA177_RS04915 (WP_068613625.1, 276 aa)
- RplC, Ribosomal protein L3 (COG0087): BA177_RS04900 (WP_068613617.1, 219 aa)
- RplD, Ribosomal protein L4 (COG0088): BA177_RS04905 (WP_068613620.1, 200 aa)
- RplE, Ribosomal protein L5 (COG0094): BA177_RS04960 (WP_068613651.1, 179 aa)
- RplF, Ribosomal protein L6P/L9E (COG0097): BA177_RS04975 (WP_068613661.1, 177 aa)
- RplI, Ribosomal protein L9 (COG0359): BA177_RS10735 (WP_068616125.1, 149 aa)
- RplJ, Ribosomal protein L10 (COG0244): BA177_RS04855 (WP_068613595.1, 174 aa)
- RplK, Ribosomal protein L11 (COG0080): BA177_RS04840 (WP_068613587.1, 144 aa)
- RplL, Ribosomal protein L7/L12 (COG0222): BA177_RS04860 (WP_068613599.1, 125 aa), BA177_RS13215 (WP_068616951.1, 85 aa)
- RplM, Ribosomal protein L13 (COG0102): BA177_RS12860 (WP_068616818.1, 144 aa)
- RplN, Ribosomal protein L14 (COG0093): BA177_RS04950 (WP_068613645.1, 122 aa)
- RplO, Ribosomal protein L15 (COG0200): BA177_RS04995 (WP_068613670.1, 144 aa)
- RplP, Ribosomal protein L16/L10AE (COG0197): BA177_RS04935 (WP_068613637.1, 137 aa)
- RplQ, Ribosomal protein L17 (COG0203): BA177_RS05025 (WP_068613687.1, 127 aa)
- RplR, Ribosomal protein L18 (COG0256): BA177_RS04980 (WP_269465652.1, 117 aa)
- RplS, Ribosomal protein L19 (COG0335): BA177_RS10665 (WP_068616097.1, 114 aa)
- RplT, Ribosomal protein L20 (COG0292): BA177_RS09780 (WP_068615799.1, 120 aa)
- RplU, Ribosomal protein L21 (COG0261): BA177_RS11360 (WP_068616318.1, 161 aa)
- RplV, Ribosomal protein L22 (COG0091): BA177_RS04925 (WP_068613631.1, 110 aa)
- RplW, Ribosomal protein L23 (COG0089): BA177_RS04910 (WP_068613622.1, 102 aa)
- RplX, Ribosomal protein L24 (COG0198): BA177_RS04955 (WP_068613648.1, 104 aa)
- RplY, Ribosomal protein L25 (general stress protein Ctc) (COG1825): BA177_RS12505 (WP_068616692.1, 222 aa)
- RpmA, Ribosomal protein L27 (COG0211): BA177_RS11355 (WP_068616316.1, 85 aa)
- RpmB, Ribosomal protein L28 (COG0227): BA177_RS00750 (WP_068611859.1, 78 aa)
- RpmC, Ribosomal protein L29 (COG0255): BA177_RS04940 (WP_068613640.1, 67 aa)
- RpmD, Ribosomal protein L30/L7E (COG1841): BA177_RS04990 (WP_068613668.1, 62 aa)
- RpmE, Ribosomal protein L31 (COG0254): BA177_RS17930 (WP_068618517.1, 74 aa)
- RpmF, Ribosomal protein L32 (COG0333): BA177_RS07960 (WP_068619088.1, 64 aa)
- RpmG, Ribosomal protein L33 (COG0267): BA177_RS00745 (WP_068611856.1, 51 aa)
- RpmH, Ribosomal protein L34 (COG0230): BA177_RS18235 (WP_082989713.1, 44 aa)
- RpmI, Ribosomal protein L35 (COG0291): BA177_RS09785 (WP_068615801.1, 65 aa)
- RpmJ, Ribosomal protein L36 (COG0257): BA177_RS18315 (WP_082989877.1, 38 aa)
